MapMan bin: Multi-process regulation > RAM (Regulation of Ace2 and Morphogenesis) signalling > scaffold component (FRY)
Species: Physcomitrium patens
Database: MapMan bin assignment (PLAZA 5.0)
Identifier: 27.12.5
Parent bin: Multi-process regulation > RAM (Regulation of Ace2 and Morphogenesis) signalling

Genes assigned to this bin (3):
- LOC112280497 (uncharacterized LOC112280497)
- LOC112289628 (uncharacterized LOC112289628)
- LOC112290497 (uncharacterized LOC112290497)
